Pathway: Pinene, camphor and geraniol degradation - Gloeomargaritales cyanobacterium VI4D9
KEGG pathway gcy00907
Organism: Gloeomargaritales cyanobacterium VI4D9 (Prokaryotes > Bacteria > Cyanobacteriota > unclassified Gloeomargaritales)
Genes are placed on KEGG's reference pathway by orthology. The organism may not use every step.
Only part of this genome's gene assignments is listed here.
Class: Metabolism > Metabolism of terpenoids and polyketides

Reactions:
  Geraniol => Geranial. Geraniol + NADP+ <=> Geranial + NADPH + H+ (R03581, EC 1.1.1.183). Catalysed by alcohol/geraniol dehydrogenase (NADP+): LQF76_13310.
  Nerol => cis-Citral. Nerol + NADP+ <=> cis-Citral + NADPH + H+ (R08083, EC 1.1.1.183). Catalysed by alcohol/geraniol dehydrogenase (NADP+): LQF76_13310.
